MapMan bin: External stimuli response > symbiont > symbiosis signalling pathway > LysM receptor kinase (NFR1/LYK3)
Species: Asparagus officinalis
Database: MapMan bin assignment (PLAZA 5.0)
Identifier: 26.10.1.1
Parent bin: External stimuli response > symbiont > symbiosis signalling pathway

Genes assigned to this bin (2):
- evm.TU.AsparagusV1_01.185.V1.1
- evm.TU.AsparagusV1_03.2251.V1.1
